Lipoprotein biosynthesis (diacylglyceryl transfer) in Syntrophus gentianae

Class: Protein modification. Proteins placed by automatic annotation (unreviewed entries).

Member: phosphatidylglycerol--prolipoprotein diacylglyceryl transferase (EC 2.5.1.145). Genes: lgt (SAMN04489760_1537, A0A1H8BI05)
  L-cysteinyl-[prolipoprotein] + a 1,2-diacyl-sn-glycero-3-phospho-(1'-sn-glycerol) = an S-1,2-diacyl-sn-glyceryl-L-cysteinyl-[prolipoprotein] + sn-glycerol 1-phosphate + H(+) [RHEA:56712]
